# Propanoate metabolism - Citrobacter werkmanii
KEGG pathway cwe00640
Organism: Citrobacter werkmanii (Prokaryotes > Bacteria > Enterobacteria > Citrobacter)
Projected from a reference pathway through KEGG orthologs, so not all of it need apply to this organism.
Class: Metabolism > Carbohydrate metabolism

Reactions
Propenoyl-CoA <=> 3-Hydroxypropionyl-CoA. 3-Hydroxypropionyl-CoA <=> Propenoyl-CoA + H2O (R03045, EC 4.2.1.17). Catalysed by 3-hydroxyacyl-CoA dehydrogenase / enoyl-CoA hydratase / 3-hydroxybutyryl-CoA epimerase: fadJ (CO701_06215); 3-hydroxyacyl-CoA dehydrogenase / enoyl-CoA hydratase / 3-hydroxybutyryl-CoA epimerase / enoyl-CoA isomerase: fadB (CO701_21545).
3-Oxopropanoate => Acetyl-CoA. 3-Oxopropanoate + CoA + NAD+ <=> Acetyl-CoA + CO2 + NADH + H+ (R00705, EC 1.2.1.18, 1.2.1.27). Catalysed by malonate-semialdehyde dehydrogenase (acetylating) / methylmalonate-semialdehyde dehydrogenase: mmsA (CO701_04335).
3-Oxopropanoate => Acetyl-CoA. 3-Oxopropanoate + CoA + NADP+ <=> Acetyl-CoA + CO2 + NADPH + H+ (R00706, EC 1.2.1.18). Catalysed by malonate-semialdehyde dehydrogenase (acetylating) / methylmalonate-semialdehyde dehydrogenase: mmsA.
(R)-Methylmalonyl-CoA <=> Succinyl-CoA (R00833, EC 5.4.99.2). Catalysed by methylmalonyl-CoA mutase: CO701_02615.
Oxaloacetate + Propanoyl-CoA <=> 2-Methylcitrate. 2-Methylcitrate + CoA <=> Propanoyl-CoA + Oxaloacetate + H2O (R00931, EC 2.3.3.5). Catalysed by 2-methylcitrate synthase: CO701_17070.
2-Methylcitrate => (Z)-But-2-ene-1,2,3-tricarboxylate. 2-Methylcitrate <=> (Z)-But-2-ene-1,2,3-tricarboxylate + H2O (R04424, EC 4.2.1.79). Catalysed by 2-methylcitrate dehydratase: prpD (CO701_17065).
(Z)-But-2-ene-1,2,3-tricarboxylate <=> (2S,3R)-3-Hydroxybutane-1,2,3-tricarboxylate. (2S,3R)-3-Hydroxybutane-1,2,3-tricarboxylate <=> (Z)-But-2-ene-1,2,3-tricarboxylate + H2O (R04425, EC 4.2.1.99). Catalysed by aconitate hydratase 2 / 2-methylisocitrate dehydratase: acnB (CO701_17805).
(2S,3R)-3-Hydroxybutane-1,2,3-tricarboxylate <=> Succinate. (2S,3R)-3-Hydroxybutane-1,2,3-tricarboxylate <=> Pyruvate + Succinate (R00409, EC 4.1.3.30). Catalysed by methylisocitrate lyase: CO701_17075.
Propanoyl-CoA <=> Propionyladenylate. Propionyladenylate + CoA <=> AMP + Propanoyl-CoA (R00926, EC 6.2.1.1, 6.2.1.17). Catalysed by acetyl-CoA synthetase: acs (CO701_20250); propionyl-CoA synthetase: prpE (CO701_17060).
Propionyladenylate <=> Propanoate. ATP + Propanoate <=> Diphosphate + Propionyladenylate (R01354, EC 6.2.1.1, 6.2.1.17). Catalysed by acetyl-CoA synthetase: acs; propionyl-CoA synthetase: prpE.
Propanoyl phosphate <=> Propanoyl-CoA. Propanoyl-CoA + Orthophosphate <=> Propanoyl phosphate + CoA (R00921, EC 2.3.1.222, 2.3.1.8). Catalysed by phosphate acetyltransferase: CO701_06430; phosphate propanoyltransferase: CO701_07995.
Propanoyl-CoA => Succinyl-CoA. Propanoyl-CoA + Succinate <=> Succinyl-CoA + Propanoate (R11773, EC 2.8.3.27). Catalysed by propionyl-CoA:succinyl-CoA transferase: CO701_02600.
2-Oxobutanoate <=> Propanoyl-CoA. 2-Oxobutanoate + CoA <=> Propanoyl-CoA + Formate (R06987, EC 2.3.1.54). Catalysed by formate C-acetyltransferase: pflB (CO701_00880), pflB (CO701_14340).
Enzyme N6-(dihydrolipoyl)lysine => Enzyme N6-(lipoyl)lysine. Enzyme N6-(dihydrolipoyl)lysine + NAD+ <=> Enzyme N6-(lipoyl)lysine + NADH + H+ (R07618, EC 1.8.1.4). Catalysed by dihydrolipoyl dehydrogenase: lpdA (CO701_17825).
Propanoate <=> Propanoyl phosphate. ATP + Propanoate <=> ADP + Propanoyl phosphate (R01353, EC 2.7.2.1, 2.7.2.15). Catalysed by acetate kinase: CO701_06435; propionate kinase: CO701_00875; propionate kinase: CO701_07945.
Propenoyl-CoA => Propanoyl-CoA. Propanoyl-CoA + NADP+ <=> Propenoyl-CoA + NADPH + H+ (R00919, EC 1.3.1.-). Catalysed by acrylyl-CoA reductase (NADPH): CO701_00245.
beta-Alanine <=> 3-Oxopropanoate. beta-Alanine + 2-Oxoglutarate <=> 3-Oxopropanoate + L-Glutamate (R00908, EC 2.6.1.19). Catalysed by 4-aminobutyrate aminotransferase: CO701_11210; 4-aminobutyrate aminotransferase / (S)-3-amino-2-methylpropionate transaminase / 5-aminovalerate transaminase: CO701_04170.
Acetyl-CoA => Malonyl-CoA. ATP + Acetyl-CoA + HCO3- <=> ADP + Orthophosphate + Malonyl-CoA (R00742, EC 6.4.1.2). Catalysed by acetyl-CoA carboxylase, biotin carboxylase subunit: accC (CO701_00220); acetyl-CoA carboxylase carboxyl transferase subunit alpha: CO701_17505; acetyl-CoA carboxylase carboxyl transferase subunit beta: CO701_06320; acetyl-CoA carboxylase biotin carboxyl carrier protein: accB (CO701_00225).
(S)-Methylmalonyl-CoA => Propanoyl-CoA. (S)-Methylmalonyl-CoA <=> Propanoyl-CoA + CO2 (R00923, EC 4.1.1.-). Catalysed by methylmalonyl-CoA decarboxylase: CO701_02605.
(S)-Methylmalonate semialdehyde => Propanoyl-CoA. (S)-Methylmalonate semialdehyde + CoA + NAD+ <=> Propanoyl-CoA + CO2 + NADH + H+ (R00935, EC 1.2.1.27). Catalysed by malonate-semialdehyde dehydrogenase (acetylating) / methylmalonate-semialdehyde dehydrogenase: mmsA.
Succinate <=> Succinyl-CoA. ATP + Succinate + CoA <=> ADP + Orthophosphate + Succinyl-CoA (R00405, EC 6.2.1.5). Catalysed by succinyl-CoA synthetase alpha subunit: CO701_15215; succinyl-CoA synthetase beta subunit: CO701_15220.
Glycerone phosphate => Methylglyoxal. Glycerone phosphate <=> Methylglyoxal + Orthophosphate (R01016, EC 4.2.3.3). Catalysed by methylglyoxal synthase: mgsA (CO701_14060).
Methylglyoxal => Hydroxyacetone. Methylglyoxal + NADPH + H+ <=> Hydroxyacetone + NADP+ (R02528, EC 1.1.1.-). Catalysed by NADP-dependent alcohol dehydrogenase: CO701_01455.
Hydroxyacetone => Propane-1,2-diol. Propane-1,2-diol + NAD+ <=> Hydroxyacetone + NADH + H+ (R10717, EC 1.1.1.6). Catalysed by glycerol dehydrogenase: gldA (CO701_20945), gldA (CO701_01110).
Propane-1,2-diol <=> (S)-Lactaldehyde. Propane-1,2-diol + NAD+ <=> (S)-Lactaldehyde + NADH + H+ (R02257, EC 1.1.1.77). Catalysed by lactaldehyde reductase: CO701_03400.
Methylglyoxal => Hydroxyacetone. Methylglyoxal + NADH + H+ <=> Hydroxyacetone + NAD+ (R10718, EC 1.1.1.-). Catalysed by methylglyoxal reductase: CO701_11880.
(S)-Lactaldehyde <=> Methylglyoxal. (S)-Lactaldehyde + NAD+ <=> Methylglyoxal + NADH + H+ (R10715, EC 1.1.1.6). Catalysed by glycerol dehydrogenase: gldA.
Propane-1,2-diol => Propanal. Propane-1,2-diol <=> Propanal + H2O (R02376, EC 4.2.1.28). Catalysed by propanediol dehydratase large subunit: pduC (CO701_08030); propanediol dehydratase medium subunit: pduD (CO701_08025); propanediol dehydratase small subunit: CO701_08020.
Propanal => Propane-1-ol. Propane-1-ol + NAD+ <=> Propanal + NADH + H+ (R02377, EC 1.1.1.202). Catalysed by 1,3-propanediol dehydrogenase: CO701_01130; 1-propanol dehydrogenase: CO701_07970.
Propanal => Propanoyl-CoA. Propanal + NAD+ + CoA <=> Propanoyl-CoA + NADH + H+ (R09097, EC 1.2.1.87). Catalysed by propionaldehyde dehydrogenase: CO701_07975.

Modules complete in this genome
Methylcitrate cycle (M00982)
